One subsystem of 16bestgem Fistulifera solaris, a genome-scale metabolic model of Fistulifera solaris: 11 reactions and 100 genes.

1. fructose-bisphosphate aldolase, class I
   β-D-fructofuranose 1,6-bisphosphate <=> glycerone phosphate + D-glyceraldehyde 3-phosphate  (cytosol)
   Genes: (FisN_10Hh410 and FisN_10Lh410 and FisN_1Lh002 and FisN_4Lh077 and FisN_1Hh002 and FisN_4Hh077) or (FisN_25Lh188 and FisN_25Hh188) or (FisN_3Lh223 and FisN_3Hh223) or (FisN_5Lh450 and FisN_5Hh450) or (FisN_16Lh094 and FisN_16Hh094) or (FisN_4Lh077 and FisN_4Hh077) or (FisN_3Lh468 and FisN_5Lh005 and FisN_3Hh468 and FisN_5Hh005) or (FisN_1Lh002 and FisN_1Hh002) or (FisN_3Hh429 and FisN_3Lh429) or (FisN_13Lh105) or (FisN_10Hh410 and FisN_10Lh410) or (FisN_10Hh086)

2. triosephosphate isomerase
   D-glyceraldehyde 3-phosphate <=> glycerone phosphate  (cytosol)
   Genes: (FisN_8Lh128 and FisN_8Hh128) or (FisN_16Lh266 and FisN_16Hh266) or (FisN_28Hh020) or (FisN_11Hh034 and FisN_11Lu013 and FisN_11Hu012 and FisN_11Lh034) or (FisN_11Hh034 and FisN_28Lh020 and FisN_11Lh034 and FisN_28Hh020 and FisN_11Lu013 and FisN_1Lh347 and FisN_1Hh347 and FisN_11Hu012) or (FisN_1Lh688 and FisN_1Hh688)

3. transketolase
   D-sedoheptulose 7-phosphate + D-glyceraldehyde 3-phosphate <=> D-ribose 5-phosphate + D-xylulose 5-phosphate  (cytosol)
   Genes: (FisN_5Lh466 and FisN_5Hh466) or (FisN_25Hh076 and FisN_25Lh076) or (FisN_7Hh299 and FisN_7Lh299) or (FisN_19Hh077 and FisN_15Hh319 and FisN_15Lh319 and FisN_19Lh077) or (FisN_22Hh224 and FisN_22Lh224)

4. ribose 5-phosphate isomerase A
   D-ribose 5-phosphate <=> D-ribulose 5-phosphate  (cytosol)
   Genes: (FisN_6Hh358 and FisN_6Lh358) or (FisN_13Lh055 and FisN_13Hh055) or (FisN_5Lh470 and FisN_5Hh470)

5. ribulose-phosphate 3-epimerase
   D-ribulose 5-phosphate <=> D-xylulose 5-phosphate  (cytosol)
   Genes: (FisN_3Lh224 and FisN_3Hh224) or (FisN_6Hh133 and FisN_6Lh133) or (FisN_3Lh224 and FisN_3Hh224 and FisN_6Hh133 and FisN_6Lh133)

6. transketolase
   D-erythrose 4-phosphate + D-xylulose 5-phosphate <=> β-D-fructofuranose 6-phosphate + D-glyceraldehyde 3-phosphate  (cytosol)
   Genes: (FisN_5Lh466 and FisN_5Hh466) or (FisN_7Hh299 and FisN_7Lh299) or (FisN_25Hh076 and FisN_25Lh076) or (FisN_19Hh077 and FisN_15Hh319 and FisN_15Lh319 and FisN_19Lh077) or (FisN_22Hh224 and FisN_22Lh224)

7. transaldolase
   D-sedoheptulose 7-phosphate + D-glyceraldehyde 3-phosphate <=> D-erythrose 4-phosphate + β-D-fructofuranose 6-phosphate  (cytosol)
   Genes: (FisN_6Lh088 and FisN_10Hh243 and FisN_10Lh243 and FisN_6Hh088) or (FisN_10Hh243 and FisN_10Lh243) or (FisN_6Lh088 and FisN_6Hh088) or (FisN_8Hh135 and FisN_8Lh135)

8. glyceraldehyde 3-phosphate dehydrogenase
   D-glyceraldehyde 3-phosphate + phosphate + NAD+ <=> H+ + 3-phospho-D-glyceroyl phosphate + NADH  (cytosol)
   Genes: (FisN_7Hh354 and FisN_7Lh354) or (FisN_8Lu366) or (FisN_19Lh035 and FisN_19Hh035) or (FisN_29Hh013 and FisN_29Lh013) or (FisN_1Lh517 and FisN_1Hh517) or (FisN_8Lh128 and FisN_8Hh128) or (FisN_16Lh266 and FisN_16Hh266) or (FisN_11Hh034 and FisN_11Lu013 and FisN_11Hu012 and FisN_11Lh034) or (FisN_11Hh034 and FisN_28Lh020 and FisN_11Lh034 and FisN_28Hh020 and FisN_11Lu013 and FisN_1Lh347 and FisN_1Hh347 and FisN_11Hu012) or (FisN_8Lh128 and FisN_29Hh013 and FisN_8Hh128 and FisN_29Lh013)

9. phosphoglycerate kinase
   3-phospho-D-glycerate + ATP <=> 3-phospho-D-glyceroyl phosphate + ADP  (cytosol)
   Genes: (FisN_15Lh283 and FisN_15Hh283) or (FisN_1Lh688 and FisN_1Hh688) or (FisN_16Lh011 and FisN_16Hh011) or (FisN_1Hh175 and FisN_1Lh175) or (FisN_7Lh394 and FisN_7Hh394) or (FisN_9Lu251) or (FisN_12Hh038 and FisN_12Lh038)

10. fructose-1,6-bisphosphatase I
   β-D-fructofuranose 1,6-bisphosphate + H2O => β-D-fructofuranose 6-phosphate + phosphate  (cytosol)
   Genes: (FisN_3Hh108 and FisN_3Lh108) or (FisN_3Lh427 and FisN_31Hh078 and FisN_3Hh428 and FisN_3Lh428 and FisN_3Hh427 and FisN_31Lh078) or (FisN_6Lh016 and FisN_6Hh016) or (FisN_3Lh426 and FisN_3Hh426) or (FisN_4Lh155 and FisN_4Hh155) or (FisN_3Lh427 and FisN_4Hh155 and FisN_31Hh078 and FisN_4Lh155 and FisN_3Hh428 and FisN_3Lh428 and FisN_3Hh427 and FisN_31Lh078) or (FisN_3Lh427 and FisN_3Hh427) or (FisN_31Hh078 and FisN_31Lh078) or (FisN_3Hh428 and FisN_3Lh428)

11. triose/dihydroxyacetone kinase / FAD-AMP lyase
   dihydroxyacetone + ATP => H+ + glycerone phosphate + ADP  (cytosol)
   Genes: FisN_31Lh007 and FisN_31Hh007

Subsystem: formaldehyde assimilation III (dihydroxyacetone cycle)